Valine, leucine and isoleucine degradation in Brevibacterium sandarakinum DSM 22082
Subsystem of EMBL GEMs Brevibacterium sandarakinum DSM 22082, a genome-scale metabolic model of Brevibacterium sandarakinum DSM 22082. It holds 4 reactions and 4 genes.
The model file names no subsystems; reactions are grouped by the subsystem or pathway that their identifiers have in BiGG, VMH, KEGG or MetaCyc, so a group may be only a fragment of its pathway.

- H2O + 2-Methylprop-2-enoyl-CoA => (S)-3-Hydroxyisobutyryl-CoA in the cytosol. 3-hydroxyacyl-CoA dehydratase (3-hydroxyisobutyryl-CoA) (mitochondria) (EC 4.2.1.17), no gene assigned.
- H2O + Trans-2-Methylbut-2-enoyl-CoA <=> (S)-3-Hydroxy-2-methylbutyryl-CoA in the cytosol. 2 Methylprop 2 enoyl CoA  2 Methylbut 2 enoyl CoA (EC 4.2.1.17), encoded by WP_092105507.1 or WP_092105509.1.
- NAD+ + (S)-3-Hydroxy-2-methylbutyryl-CoA <=> H+ + NADH + 2-Methyl-3-acetoacetyl-CoA in the cytosol. 3 hydroxyacyl CoA dehydrogenase  2 Methylacetoacetyl CoA (EC 1.1.1.35), no gene assigned.
- CoA + 2-Methyl-3-acetoacetyl-CoA => Acetyl-CoA + Propanoyl-CoA in the cytosol. 2-Methylacetyl-CoA thiolase (EC 2.3.1.9), encoded by WP_092102659.1 or WP_092105575.1.